Organism: Spiroplasma helicoides. Proteins placed by automatic annotation (unreviewed entries).

Sub-pathway: protein N(6)-(lipoyl)lysine from lipoate
Step 1 of 2: lipoate--protein ligase (EC 6.3.1.20). Genes: lplA (SHELI_v1c10720, A0A1B3SM55)
  L-lysyl-[lipoyl-carrier protein] + (R)-lipoate + ATP = N(6)-[(R)-lipoyl]-L-lysyl-[lipoyl-carrier protein] + AMP + diphosphate + H(+) [RHEA:49288]

Pathway: protein lipoylation via exogenous pathway (protein modification) in Spiroplasma helicoides.
